ADAM33: predicted functional interactions
Reactome functional interaction network. Organism: Homo sapiens.

- ADAM33 has a predicted functional interaction (classifier score) with ADAM11 (0.89), ADAM23 (0.89), ADAMTS10 (0.88), ADAMTS2 (0.92).